1,6-anhydro-N-acetylmuramate degradation in Catenovulum maritimum

Class: Amino-sugar metabolism. Proteins placed by automatic annotation (unreviewed entries).

Member: anhydro-N-acetylmuramic acid kinase (EC 2.7.1.170). Genes: anmK (XM47_06710, A0A0J8GSW4)
  1,6-anhydro-N-acetyl-beta-muramate + ATP + H2O = N-acetyl-D-muramate 6-phosphate + ADP + H(+) [RHEA:24952]
